L-serine biosynthesis in Fusarium subglutinans

Class: Amino-acid biosynthesis. Proteins placed by automatic annotation (unreviewed entries).

Sub-pathway: L-serine from 3-phospho-D-glycerate
Step 1 of 3: phosphoglycerate dehydrogenase (EC 1.1.1.95). Genes: FSUBG_4423 (A0A8H5Q528)
  (2R)-3-phosphoglycerate + NAD(+) = 3-phosphooxypyruvate + NADH + H(+) [RHEA:12641]
Step 1 of 3: phosphoglycerate dehydrogenase (EC 1.1.1.95); 2-oxoglutarate reductase (EC 1.1.1.399). Genes: FSUBG_5682 (A0A8H5Q3F7)
  (2R)-3-phosphoglycerate + NAD(+) = 3-phosphooxypyruvate + NADH + H(+) [RHEA:12641]
  (R)-2-hydroxyglutarate + NAD(+) = 2-oxoglutarate + NADH + H(+) [RHEA:49612]
Step 2 of 3: phosphoserine transaminase (EC 2.6.1.52). Genes: FSUBG_9507 (A0A8H5PCG6)
  O-phospho-L-serine + 2-oxoglutarate = 3-phosphooxypyruvate + L-glutamate [RHEA:14329]
  4-(phosphooxy)-L-threonine + 2-oxoglutarate = (R)-3-hydroxy-2-oxo-4-phosphooxybutanoate + L-glutamate [RHEA:16573]

Not placed at a step:
Other members. Genes: FSUBG_11251 (A0A8H5P693)
